Organism: Aerococcus viridans. Proteins placed by automatic annotation (unreviewed entries).

Member: glycerol-3-phosphate dehydrogenase [NAD(P)(+)] (EC 1.1.1.94); glycerol-3-phosphate dehydrogenase (NAD(+)) (EC 1.1.1.8). Genes: gpsA (CJ191_04005, A0A2N6UEG0)
  sn-glycerol 3-phosphate + NAD(+) = dihydroxyacetone phosphate + NADH + H(+) [RHEA:11092]
  sn-glycerol 3-phosphate + NADP(+) = dihydroxyacetone phosphate + NADPH + H(+) [RHEA:11096]

Pathway: glycerophospholipid metabolism (membrane lipid metabolism) in Aerococcus viridans.
